L-serine biosynthesis in Kitasatospora cheerisanensis KCTC 2395

Class: Amino-acid biosynthesis. Proteins placed by automatic annotation (unreviewed entries).

Sub-pathway: L-serine from 3-phospho-D-glycerate
Step 1 of 3: phosphoglycerate dehydrogenase (EC 1.1.1.95); 2-oxoglutarate reductase (EC 1.1.1.399). Genes: KCH_51570 (A0A066YY50)
  (2R)-3-phosphoglycerate + NAD(+) = 3-phosphooxypyruvate + NADH + H(+) [RHEA:12641]
  (R)-2-hydroxyglutarate + NAD(+) = 2-oxoglutarate + NADH + H(+) [RHEA:49612]
Step 2 of 3: phosphoserine transaminase (EC 2.6.1.52). Genes: KCH_44150 (A0A066Z0A5)
  O-phospho-L-serine + 2-oxoglutarate = 3-phosphooxypyruvate + L-glutamate [RHEA:14329]
  4-(phosphooxy)-L-threonine + 2-oxoglutarate = (R)-3-hydroxy-2-oxo-4-phosphooxybutanoate + L-glutamate [RHEA:16573]
Step 3 of 3: phosphoserine phosphatase (EC 3.1.3.3). Genes: KCH_57380 (A0A066YX92)
  O-phospho-D-serine + H2O = D-serine + phosphate [RHEA:24873]
  O-phospho-L-serine + H2O = L-serine + phosphate [RHEA:21208]
